CDP-diacylglycerol degradation in Gillisella terrae

Class: Phospholipid metabolism. Proteins placed by automatic annotation (unreviewed entries).

Sub-pathway: phosphatidate from CDP-diacylglycerol
Step 1 of 1: CDP-diacylglycerol diphosphatase (EC 3.6.1.26). Genes: E6C51_08620 (A0A4S3ZYF0)
  a CDP-1,2-diacyl-sn-glycerol + H2O = a 1,2-diacyl-sn-glycero-3-phosphate + CMP + 2 H(+) [RHEA:15221]
